# Mismatch repair - Mugil cephalus (flathead mullet)
KEGG pathway mcep03430
Organism: Mugil cephalus (flathead mullet) (Eukaryotes > Animals > Fishes > other Teleostei)
The steps and any description are KEGG's general ones. This genome's genes are matched to them by orthology.
Class: Genetic Information Processing > Replication and repair

## Genes
- pold1 (124997513): DNA polymerase delta subunit 1 [K02327; EC 2.7.7.7]
- pold2 (125011587): DNA polymerase delta subunit 2 [K02328]
- ssbp1 (125000400): single-strand DNA-binding protein [K03111]
- pold3 (125010707): DNA polymerase delta subunit 3 [K03504]
- pcna (125012628): proliferating cell nuclear antigen [K04802]
- rpa1 (125014028): replication protein A 70 kDa DNA-binding subunit [K07466]
- 125021760: replication protein A 70 kDa DNA-binding subunit-like isoform X1 [K07466]
- mlh1 (125018369): DNA mismatch repair protein MLH1 [K08734]
- msh2 (125022085): DNA mismatch repair protein MSH2 [K08735]
- msh3 (125012899): DNA mismatch repair protein MSH3 [K08736]
- msh6 (125018672): DNA mismatch repair protein MSH6 [K08737]
- mlh3 (125023191): DNA mismatch repair protein MLH3 [K08739]
- rpa2 (125016151): replication factor A2 [K10739]
- 125020261: replication factor A2 [K10739]
- rpa3 (125020143): replication factor A3 [K10740]
- exo1 (125018386): exonuclease 1 [K10746; EC 3.1.-.-]
- lig1 (125010256): DNA ligase 1 [K10747; EC 6.5.1.1, 6.5.1.6, 6.5.1.7]
- rfc1 (125003420): replication factor C subunit 1 [K10754]
- rfc2 (125006888): replication factor C subunit 2 [K10755]
- rfc4 (125009383): replication factor C subunit 4 [K10755]
- rfc5 (125011771): replication factor C subunit 5 [K10756]
- rfc3 (125020973): replication factor C subunit 3 [K10756]
- pms2 (125022475): DNA mismatch repair protein PMS2 [K10858]
